# Inositol phosphate metabolism - Enterocloster clostridioformis
KEGG pathway eclf00562
Organism: Enterocloster clostridioformis (Prokaryotes > Bacteria > Clostridia > Enterocloster)
Derived from the reference map by orthology, which does not show that the pathway is active here.
Only part of this genome's gene assignments is listed here.
Class: Metabolism > Carbohydrate metabolism

Reactions
* 2-Deoxy-5-keto-D-gluconic acid => 2-Deoxy-5-keto-D-gluconic acid 6-phosphate. 2-Deoxy-5-keto-D-gluconic acid + ATP <=> 2-Deoxy-5-keto-D-gluconic acid 6-phosphate + ADP (R05661, EC 2.7.1.92). Catalysed by 5-dehydro-2-deoxygluconokinase: iolC (QMP25_36725).
* 5-Dehydro-L-gluconate <=> D-Tagaturonate (R11772, EC 5.1.-.-). Catalysed by 5-keto-L-gluconate epimerase: QMP25_11930.
